EMBL GEMs Heliobacterium modesticaldum Ice1 Ice1 ATCC 51547: Fatty Acid Metabolism
Organism: Heliobacterium modesticaldum Ice1 Ice1 ATCC 51547
4 reactions.
The model file names no subsystems; reactions are grouped by the subsystem or pathway that their identifiers have in BiGG, VMH, KEGG or MetaCyc, so a group may be only a fragment of its pathway.

reaction | equation | compartment | EC | gene rule | PMID
PLIPA1E160 | H2O + Phosphatidylethanolamine (dihexadecanoyl, n-C16:0) => 2-Acyl-sn-glycero-3-phosphoethanolamine (n-C16:0) + H+ + Hexadecanoate (n-C16:0) | cytosol | 3.1.1.32 | - | -
Fatty acid oxidation (n-C16:0) | ATP + 8 CoA + 7 FAD + 7 H2O + Hexadecanoate (n-C16:0) + 7 NAD+ => 8 Acetyl-CoA + AMP + 7 FADH2 + 7 H+ + 7 NADH + Diphosphate | cytosol | - | - | -
PLIPA1E180 | H2O + Phosphatidylethanolamine (dioctadecanoyl, n-C18:0) => 2-Acyl-sn-glycero-3-phosphoethanolamine (n-C18:0) + H+ + Octadecanoate (n-C18:0) | cytosol | 3.1.1.32 | - | -
Fatty acid oxidation (octadecanoate) | ATP + 9 CoA + 8 FAD + 8 H2O + 8 NAD+ + Octadecanoate (n-C18:0) => 9 Acetyl-CoA + AMP + 8 FADH2 + 8 H+ + 8 NADH + Diphosphate | cytosol | - | - | -